L-isoleucine biosynthesis in Montanilutibacter psychrotolerans

Class: Amino-acid biosynthesis. Proteins placed by automatic annotation (unreviewed entries).

Sub-pathway: L-isoleucine from 2-oxobutanoate
Step 1 of 4: acetolactate synthase (EC 2.2.1.6). Genes: EER27_15885 (A0A3M8SMN0)
  2 pyruvate + H(+) = (2S)-2-acetolactate + CO2 [RHEA:25249]
Step 2 of 4: ketol-acid reductoisomerase (NADP(+)) (EC 1.1.1.86); ketol-acid reductoisomerase [NAD(P)(+)] (EC 1.1.1.383). Genes: ilvC (EER27_15880, A0A3M8SRS7)
  (2R)-2,3-dihydroxy-3-methylbutanoate + NADP(+) = (2S)-2-acetolactate + NADPH + H(+) [RHEA:22068]
  (2R,3R)-2,3-dihydroxy-3-methylpentanoate + NADP(+) = (S)-2-ethyl-2-hydroxy-3-oxobutanoate + NADPH + H(+) [RHEA:13493]
Step 3 of 4: dihydroxy-acid dehydratase (EC 4.2.1.9). Genes: ilvD (EER27_15875, A0A3M8SM95)
  (2R)-2,3-dihydroxy-3-methylbutanoate = 3-methyl-2-oxobutanoate + H2O [RHEA:24809]
  (2R,3R)-2,3-dihydroxy-3-methylpentanoate = (S)-3-methyl-2-oxopentanoate + H2O [RHEA:27694]
Step 4 of 4: branched-chain-amino-acid transaminase (EC 2.6.1.42). Genes: ilvE (EER27_00500, A0A3M8T2J7)
  L-isoleucine + 2-oxoglutarate = (S)-3-methyl-2-oxopentanoate + L-glutamate [RHEA:24801]
  L-valine + 2-oxoglutarate = 3-methyl-2-oxobutanoate + L-glutamate [RHEA:24813]
  L-leucine + 2-oxoglutarate = 4-methyl-2-oxopentanoate + L-glutamate [RHEA:18321]
